# Lipid metabolism > glycerolipid biosynthesis > phosphatidylethanolamine > mitochondrial phosphatidylserine decarboxylation pathway > phosphatidylserine-transfer-dependent route > UPS2-Mdm35 phospholipid transfer complex > component UPS2

Organism: Setaria viridis
Source: MapMan bin assignment (PLAZA 5.0)

Genes assigned to this bin (3):
- LOC117835828 (uncharacterized LOC117835828)
- LOC117842823 (uncharacterized LOC117842823)
- Sevir.2G262832

Identifier: 5.2.4.3.1.1.1
Parent bin: Lipid metabolism > glycerolipid biosynthesis > phosphatidylethanolamine > mitochondrial phosphatidylserine decarboxylation pathway > phosphatidylserine-transfer-dependent route > UPS2-Mdm35 phospholipid transfer complex
